# Protein export - Colius striatus (speckled mousebird)
KEGG pathway csti03060
Organism: Colius striatus (speckled mousebird) (Eukaryotes > Animals > Birds > other Telluraves)
Derived from the reference map by orthology, which does not show that the pathway is active here.
Class: Genetic Information Processing > Folding, sorting and degradation

[Genes]
  SRP54 (104550292): signal recognition particle 54 kDa protein isoform X1 [K03106; EC 3.6.5.4]
  SEC61A2 (104551026): protein transport protein Sec61 subunit alpha isoform 2 [K10956]
  SEC61A1 (104561706): protein transport protein Sec61 subunit alpha isoform 1 [K10956]
  SEC61B (104552523): protein transport protein Sec61 subunit beta [K09481]
  SEC61G (104554817): protein transport protein Sec61 subunit gamma [K07342]
  SEC62 (104552739): translocation protein SEC62 [K12275]
  SEC63 (104550496): translocation protein SEC63 homolog [K09540]
  HSPA5 (104561491): LOW QUALITY PROTEIN: 78 kDa glucose-regulated protein [K09490; EC 5.6.1.10]
  SRP9 (104550380): signal recognition particle 9 kDa protein [K03109]
  SRP14 (104551793): signal recognition particle 14 kDa protein [K03104]
  SRP72 (104555680): signal recognition particle subunit SRP72 [K03108]
  SRP68 (104553646): signal recognition particle subunit SRP68 [K03107]
  SRP19 (104549766): signal recognition particle 19 kDa protein [K03105]
  SRPRA (104554538): signal recognition particle receptor subunit alpha [K13431]
  GET4 (104558731): Golgi to ER traffic protein 4 homolog [K23387]
  SGTA (104554652): small glutamine-rich tetratricopeptide repeat-containing protein alpha [K16365]
  TMEM208 (104555029): transmembrane protein 208 [K27164]
  SPCS1 (104549448): signal peptidase complex subunit 1 [K12946; EC 3.4.-.-]
  SPCS3 (104558797): signal peptidase complex subunit 3 [K12948; EC 3.4.-.-]
  SEC11A (104551777): signal peptidase complex catalytic subunit SEC11A [K13280; EC 3.4.21.89]
  SEC11C (104555558): signal peptidase complex catalytic subunit SEC11C [K13280; EC 3.4.21.89]
  IMMP1L (104550966): mitochondrial inner membrane protease subunit 1-like [K09647; EC 3.4.21.-]
  IMMP2L (104554482): mitochondrial inner membrane protease subunit 2 [K09648; EC 3.4.21.-]
